Fatty acid degradation - Citrobacter arsenatis
KEGG pathway cars00071
Organism: Citrobacter arsenatis (Prokaryotes > Bacteria > Enterobacteria > Citrobacter)
Derived from the reference map by orthology, which does not show that the pathway is active here.
Class: Metabolism > Lipid metabolism

beta-Oxidation (module M00087, complete in this genome):
1) Palmitoyl-CoA => trans-Hexadec-2-enoyl-CoA. Reaction R01279. No gene is listed for this step.
2) trans-Hexadec-2-enoyl-CoA <=> (S)-3-Hydroxyhexadecanoyl-CoA. (S)-3-Hydroxyhexadecanoyl-CoA <=> trans-Hexadec-2-enoyl-CoA + H2O (R04738, EC 4.2.1.17). Catalysed by 3-hydroxyacyl-CoA dehydrogenase / enoyl-CoA hydratase / 3-hydroxybutyryl-CoA epimerase: fadJ (E1B03_18660); 3-hydroxyacyl-CoA dehydrogenase / enoyl-CoA hydratase / 3-hydroxybutyryl-CoA epimerase / enoyl-CoA isomerase: fadB (E1B03_01595).
3) (S)-3-Hydroxyhexadecanoyl-CoA <=> 3-Oxopalmitoyl-CoA. (S)-3-Hydroxyhexadecanoyl-CoA + NAD+ <=> 3-Oxopalmitoyl-CoA + NADH + H+ (R04737, EC 1.1.1.35). Catalysed by 3-hydroxyacyl-CoA dehydrogenase / enoyl-CoA hydratase / 3-hydroxybutyryl-CoA epimerase: fadJ; 3-hydroxyacyl-CoA dehydrogenase / enoyl-CoA hydratase / 3-hydroxybutyryl-CoA epimerase / enoyl-CoA isomerase: fadB.
4) 3-Oxopalmitoyl-CoA <=> Tetradecanoyl-CoA + Acetyl-CoA. Tetradecanoyl-CoA + Acetyl-CoA <=> CoA + 3-Oxopalmitoyl-CoA (R03991, EC 2.3.1.16). Catalysed by acetyl-CoA acyltransferase: fadA (E1B03_01590), fadI (E1B03_18665).
5) Tetradecanoyl-CoA => trans-Tetradec-2-enoyl-CoA. Reaction R03990. No gene is listed for this step.
6) trans-Tetradec-2-enoyl-CoA <=> (S)-3-Hydroxytetradecanoyl-CoA. (S)-3-Hydroxytetradecanoyl-CoA <=> trans-Tetradec-2-enoyl-CoA + H2O (R04740, EC 4.2.1.17). Catalysed by 3-hydroxyacyl-CoA dehydrogenase / enoyl-CoA hydratase / 3-hydroxybutyryl-CoA epimerase: fadJ; 3-hydroxyacyl-CoA dehydrogenase / enoyl-CoA hydratase / 3-hydroxybutyryl-CoA epimerase / enoyl-CoA isomerase: fadB.
7) (S)-3-Hydroxytetradecanoyl-CoA <=> 3-Oxotetradecanoyl-CoA. (S)-3-Hydroxytetradecanoyl-CoA + NAD+ <=> 3-Oxotetradecanoyl-CoA + NADH (R04739, EC 1.1.1.35). Catalysed by 3-hydroxyacyl-CoA dehydrogenase / enoyl-CoA hydratase / 3-hydroxybutyryl-CoA epimerase: fadJ; 3-hydroxyacyl-CoA dehydrogenase / enoyl-CoA hydratase / 3-hydroxybutyryl-CoA epimerase / enoyl-CoA isomerase: fadB.
8) 3-Oxotetradecanoyl-CoA <=> Lauroyl-CoA + Acetyl-CoA. Lauroyl-CoA + Acetyl-CoA <=> CoA + 3-Oxotetradecanoyl-CoA (R03858, EC 2.3.1.16). Catalysed by acetyl-CoA acyltransferase: fadA, fadI.
9) Lauroyl-CoA => 2-trans-Dodecenoyl-CoA. Reaction R03857. No gene is listed for this step.
10) 2-trans-Dodecenoyl-CoA <=> (S)-3-Hydroxydodecanoyl-CoA. (S)-3-Hydroxydodecanoyl-CoA <=> 2-trans-Dodecenoyl-CoA + H2O (R04170, EC 4.2.1.17). Catalysed by 3-hydroxyacyl-CoA dehydrogenase / enoyl-CoA hydratase / 3-hydroxybutyryl-CoA epimerase: fadJ; 3-hydroxyacyl-CoA dehydrogenase / enoyl-CoA hydratase / 3-hydroxybutyryl-CoA epimerase / enoyl-CoA isomerase: fadB.
11) (S)-3-Hydroxydodecanoyl-CoA <=> 3-Oxododecanoyl-CoA. (S)-3-Hydroxydodecanoyl-CoA + NAD+ <=> 3-Oxododecanoyl-CoA + NADH + H+ (R04741, EC 1.1.1.35). Catalysed by 3-hydroxyacyl-CoA dehydrogenase / enoyl-CoA hydratase / 3-hydroxybutyryl-CoA epimerase: fadJ; 3-hydroxyacyl-CoA dehydrogenase / enoyl-CoA hydratase / 3-hydroxybutyryl-CoA epimerase / enoyl-CoA isomerase: fadB.
12) 3-Oxododecanoyl-CoA <=> Decanoyl-CoA + Acetyl-CoA. Decanoyl-CoA + Acetyl-CoA <=> CoA + 3-Oxododecanoyl-CoA (R04742, EC 2.3.1.16). Catalysed by acetyl-CoA acyltransferase: fadA, fadI.
13) Decanoyl-CoA => trans-Dec-2-enoyl-CoA. Reaction R04754. No gene is listed for this step.
14) trans-Dec-2-enoyl-CoA <=> (S)-Hydroxydecanoyl-CoA. (S)-Hydroxydecanoyl-CoA <=> trans-Dec-2-enoyl-CoA + H2O (R04744, EC 4.2.1.17). Catalysed by 3-hydroxyacyl-CoA dehydrogenase / enoyl-CoA hydratase / 3-hydroxybutyryl-CoA epimerase: fadJ; 3-hydroxyacyl-CoA dehydrogenase / enoyl-CoA hydratase / 3-hydroxybutyryl-CoA epimerase / enoyl-CoA isomerase: fadB.
15) (S)-Hydroxydecanoyl-CoA <=> 3-Oxodecanoyl-CoA. Reaction R04743. No gene is listed for this step.
16) 3-Oxodecanoyl-CoA <=> Octanoyl-CoA + Acetyl-CoA. Octanoyl-CoA + Acetyl-CoA <=> CoA + 3-Oxodecanoyl-CoA (R03778, EC 2.3.1.16). Catalysed by acetyl-CoA acyltransferase: fadA, fadI.
17) Octanoyl-CoA => trans-Oct-2-enoyl-CoA. Reaction R03777. No gene is listed for this step.
18) trans-Oct-2-enoyl-CoA <=> (S)-3-Hydroxyoctanoyl-CoA. (S)-3-Hydroxyoctanoyl-CoA <=> trans-Oct-2-enoyl-CoA + H2O (R04746, EC 4.2.1.17). Catalysed by 3-hydroxyacyl-CoA dehydrogenase / enoyl-CoA hydratase / 3-hydroxybutyryl-CoA epimerase: fadJ; 3-hydroxyacyl-CoA dehydrogenase / enoyl-CoA hydratase / 3-hydroxybutyryl-CoA epimerase / enoyl-CoA isomerase: fadB.
19) (S)-3-Hydroxyoctanoyl-CoA <=> 3-Oxooctanoyl-CoA. (S)-3-Hydroxyoctanoyl-CoA + NAD+ <=> 3-Oxooctanoyl-CoA + NADH + H+ (R04745, EC 1.1.1.35). Catalysed by 3-hydroxyacyl-CoA dehydrogenase / enoyl-CoA hydratase / 3-hydroxybutyryl-CoA epimerase: fadJ; 3-hydroxyacyl-CoA dehydrogenase / enoyl-CoA hydratase / 3-hydroxybutyryl-CoA epimerase / enoyl-CoA isomerase: fadB.
20) 3-Oxooctanoyl-CoA <=> Hexanoyl-CoA + Acetyl-CoA. Hexanoyl-CoA + Acetyl-CoA <=> CoA + 3-Oxooctanoyl-CoA (R04747, EC 2.3.1.16). Catalysed by acetyl-CoA acyltransferase: fadA, fadI.
21) Hexanoyl-CoA => trans-Hex-2-enoyl-CoA. Reaction R04751. No gene is listed for this step.
22) trans-Hex-2-enoyl-CoA <=> (S)-Hydroxyhexanoyl-CoA. (S)-Hydroxyhexanoyl-CoA <=> trans-Hex-2-enoyl-CoA + H2O (R04749, EC 4.2.1.17). Catalysed by 3-hydroxyacyl-CoA dehydrogenase / enoyl-CoA hydratase / 3-hydroxybutyryl-CoA epimerase: fadJ; 3-hydroxyacyl-CoA dehydrogenase / enoyl-CoA hydratase / 3-hydroxybutyryl-CoA epimerase / enoyl-CoA isomerase: fadB.
23) (S)-Hydroxyhexanoyl-CoA <=> 3-Oxohexanoyl-CoA. (S)-Hydroxyhexanoyl-CoA + NAD+ <=> 3-Oxohexanoyl-CoA + NADH + H+ (R04748, EC 1.1.1.35). Catalysed by 3-hydroxyacyl-CoA dehydrogenase / enoyl-CoA hydratase / 3-hydroxybutyryl-CoA epimerase: fadJ; 3-hydroxyacyl-CoA dehydrogenase / enoyl-CoA hydratase / 3-hydroxybutyryl-CoA epimerase / enoyl-CoA isomerase: fadB.
24) 3-Oxohexanoyl-CoA <=> Butanoyl-CoA + Acetyl-CoA. Acetyl-CoA + Butanoyl-CoA <=> CoA + 3-Oxohexanoyl-CoA (R01177, EC 2.3.1.16, 2.3.1.9). Catalysed by acetyl-CoA C-acetyltransferase: E1B03_13345, E1B03_18115, E1B03_21580; acetyl-CoA acyltransferase: fadA, fadI.
25) Butanoyl-CoA => Crotonoyl-CoA. Reaction R01175. No gene is listed for this step.
26) Crotonoyl-CoA <=> (S)-3-Hydroxybutanoyl-CoA. (S)-3-Hydroxybutanoyl-CoA <=> Crotonoyl-CoA + H2O (R03026, EC 4.2.1.17). Catalysed by 3-hydroxyacyl-CoA dehydrogenase / enoyl-CoA hydratase / 3-hydroxybutyryl-CoA epimerase: fadJ; 3-hydroxyacyl-CoA dehydrogenase / enoyl-CoA hydratase / 3-hydroxybutyryl-CoA epimerase / enoyl-CoA isomerase: fadB.
27) (S)-3-Hydroxybutanoyl-CoA <=> Acetoacetyl-CoA. (S)-3-Hydroxybutanoyl-CoA + NAD+ <=> Acetoacetyl-CoA + NADH + H+ (R01975, EC 1.1.1.35). Catalysed by 3-hydroxyacyl-CoA dehydrogenase / enoyl-CoA hydratase / 3-hydroxybutyryl-CoA epimerase: fadJ; 3-hydroxyacyl-CoA dehydrogenase / enoyl-CoA hydratase / 3-hydroxybutyryl-CoA epimerase / enoyl-CoA isomerase: fadB.
28) Acetoacetyl-CoA <=> Acetyl-CoA. 2 Acetyl-CoA <=> CoA + Acetoacetyl-CoA (R00238, EC 2.3.1.16, 2.3.1.9). Catalysed by acetyl-CoA C-acetyltransferase: E1B03_13345, E1B03_18115, E1B03_21580; acetyl-CoA acyltransferase: fadA, fadI.

Further reactions:
Hexadecanoic acid <=> Palmitoyl-CoA. ATP + Hexadecanoic acid + CoA <=> AMP + Palmitoyl-CoA + Diphosphate (R01280, EC 6.2.1.3). Catalysed by long-chain-fatty-acid---CoA ligase: fadD (E1B03_15710).
(S)-3-Hydroxybutanoyl-CoA <=> (R)-3-Hydroxybutanoyl-CoA (R03276, EC 5.1.2.3). Catalysed by 3-hydroxyacyl-CoA dehydrogenase / enoyl-CoA hydratase / 3-hydroxybutyryl-CoA epimerase: fadJ; 3-hydroxyacyl-CoA dehydrogenase / enoyl-CoA hydratase / 3-hydroxybutyryl-CoA epimerase / enoyl-CoA isomerase: fadB.
Acyl-carrier protein + Long-chain fatty acid <=> Long-chain acyl-[acyl-carrier protein]. ATP + Long-chain fatty acid + Acyl-carrier protein <=> AMP + Diphosphate + Long-chain acyl-[acyl-carrier protein] (R01406, EC 6.2.1.20). Catalysed by acyl-[acyl-carrier-protein]-phospholipid O-acyltransferase / long-chain-fatty-acid--[acyl-carrier-protein] ligase: E1B03_21500.
cis,cis-3,6-Dodecadienoyl-CoA <=> trans,cis-Lauro-2,6-dienoyl-CoA (R04756, EC 5.3.3.8). Catalysed by 3-hydroxyacyl-CoA dehydrogenase / enoyl-CoA hydratase / 3-hydroxybutyryl-CoA epimerase / enoyl-CoA isomerase: fadB.
Primary alcohol <=> Aldehyde. Primary alcohol + NAD+ <=> Aldehyde + NADH + H+ (R00623, EC 1.1.1.1). Catalysed by alcohol dehydrogenase: fucO (E1B03_01875); S-(hydroxymethyl)glutathione dehydrogenase / alcohol dehydrogenase: E1B03_13780; acetaldehyde dehydrogenase / alcohol dehydrogenase: adhE (E1B03_14790); alcohol dehydrogenase: yiaY (E1B03_25415).
Oxidized rubredoxin => Reduced rubredoxin. 2 Reduced rubredoxin + NAD+ + H+ <=> 2 Oxidized rubredoxin + NADH (R02000, EC 1.18.1.3). Catalysed by 3-phenylpropionate/trans-cinnamate dioxygenase ferredoxin reductase component: E1B03_19730.

Modules complete in this genome:
beta-Oxidation, acyl-CoA synthesis (M00086)
beta-Oxidation (M00087)
